Organism: Ruminiclostridium hungatei. Proteins placed by automatic annotation (unreviewed entries).

Sub-pathway: L-asparagine from L-aspartate (ammonia route)
Step 1 of 1: aspartate--ammonia ligase (EC 6.3.1.1). Genes: asnA (CLHUN_33390, A0A1V4SHF5)
  L-aspartate + NH4(+) + ATP = L-asparagine + AMP + diphosphate + H(+) [RHEA:11372]

Pathway: L-asparagine biosynthesis (amino-acid biosynthesis) in Ruminiclostridium hungatei.
